One subsystem of EMBL GEMs Lactobacillus fuchuensis DSM 14340 JCM 11249, a genome-scale metabolic model of Lactobacillus fuchuensis DSM 14340 JCM 11249: 4 reactions and 2 genes.
The model file names no subsystems; reactions are grouped by the subsystem or pathway that their identifiers have in BiGG, VMH, KEGG or MetaCyc, so a group may be only a fragment of its pathway.

reaction | equation | compartment | EC | gene rule | PMID
L-allo-threonine dehydrogenase | L-Allo-threonine + NADP+ <-> L-2-Amino-3-oxobutanoate + H+ + NADPH | cytosol | 1.1.1.381 | - | -
Succinyl-diaminopimelate desuccinylase | H2O + N-Succinyl-LL-2,6-diaminoheptanedioate -> LL-2,6-Diaminoheptanedioate + Succinate | cytosol | 3.5.1.18 | AC1U0W_RS00690 [WP_025082673_1] or WP_025082687.1 | -
Succinyldiaminopimelate transaminase | 2-Oxoglutarate + N-Succinyl-LL-2,6-diaminoheptanedioate <-> L-Glutamate + N-Succinyl-2-L-amino-6-oxoheptanedioate | cytosol | 2.6.1.17 | - | -
Tetrahydrodipicolinate succinylase | H2O + Succinyl-CoA + 2,3,4,5-Tetrahydrodipicolinate -> CoA + N-Succinyl-2-L-amino-6-oxoheptanedioate | cytosol | 2.3.1.117 | - | -

Subsystem: Threonine and Lysine Metabolism